One subsystem of AGORA2 Pseudomonas fluorescens UK4, a genome-scale metabolic model of Pseudomonas fluorescens UK4, version 2.01: 8 reactions and 8 genes.
Reactions are grouped by the subsystem they have in other AGORA2 strains.

- D-Galactonate → 2-Dehydro-3-deoxy-D-galactonate + H2O in the cytoplasm. galactonate dehydratase (EC 4.2.1.6), encoded by Pseudomonas_fluorescens_UK4__.RAST.CDS.3599.
- 2-Dehydro-3-deoxy-D-galactonate + ATP → 2-Dehydro-3-deoxy-D-galactonate 6-phosphate + ADP + H+ in the cytoplasm. 2-dehydro-3-deoxygalactonokinase (EC 2.7.1.58), encoded by Pseudomonas_fluorescens_UK4__.RAST.CDS.3597.
- 2-Dehydro-3-deoxy-D-galactonate 6-phosphate ⇌ Glyceraldehyde 3-phosphate + Pyruvate in the cytoplasm. 2-dehydro-3-deoxy-6-phosphogalactonate aldolase (EC 4.1.2.21), encoded by Pseudomonas_fluorescens_UK4__.RAST.CDS.3598.
- H2O + Lactose → D-Galactose + D-glucose in the cytoplasm. b-galactosidase (EC 3.2.1.23), encoded by Pseudomonas_fluorescens_UK4__.RAST.CDS.205.
- ATP + D-Galactose → ADP + D-galactopyranose 1-phosphate + H+ in the cytoplasm. Galactokinase (EC 2.7.1.6), no gene assigned.
- D-galactopyranose 1-phosphate + UDPglucose ⇌ D-Glucose 1-phosphate + UDP-D-galactose(2-) in the cytoplasm. UDPglucose-Hexose-1-Phosphate Uridylyltransferase (EC 2.7.7.12), no gene assigned.
- D-Glucose 1-phosphate + H+ + UTP ⇌ Diphosphate + UDPglucose in the cytoplasm. UTP-Glucose-1-Phosphate Uridylyltransferase (EC 2.7.7.9), encoded by Pseudomonas_fluorescens_UK4__.RAST.CDS.461.
- UDPglucose ⇌ UDP-D-galactose(2-) in the cytoplasm. UDPglucose 4-Epimerase (EC 5.1.3.2), encoded by Pseudomonas_fluorescens_UK4__.RAST.CDS.4097 or Pseudomonas_fluorescens_UK4__.RAST.CDS.5420 or Pseudomonas_fluorescens_UK4__.RAST.CDS.2032.

Genes: Pseudomonas_fluorescens_UK4__.RAST.CDS.3597, Pseudomonas_fluorescens_UK4__.RAST.CDS.3598, Pseudomonas_fluorescens_UK4__.RAST.CDS.3599, Pseudomonas_fluorescens_UK4__.RAST.CDS.461, Pseudomonas_fluorescens_UK4__.RAST.CDS.205, Pseudomonas_fluorescens_UK4__.RAST.CDS.4097, Pseudomonas_fluorescens_UK4__.RAST.CDS.5420, Pseudomonas_fluorescens_UK4__.RAST.CDS.2032

Subsystem: Galactose metabolism